# Biosynthesis of unsaturated fatty acids - Sphingopyxis terrae subsp. terrae
KEGG pathway ster01040
Organism: Sphingopyxis terrae subsp. terrae (Prokaryotes > Bacteria > Alphaproteobacteria > Sphingopyxis)
Genes are placed on KEGG's reference pathway by orthology. The organism may not use every step.
Class: Metabolism > Lipid metabolism

Reactions:
* Palmitoyl-CoA => Hexadecanoic acid. Palmitoyl-CoA + H2O <=> CoA + Hexadecanoic acid (R01274, EC 3.1.2.2, 3.1.2.20, 3.1.2.-). Catalysed by acyl-CoA thioesterase I: AOA14_12510; acyl-CoA thioesterase II: AOA14_12055; acyl-CoA thioesterase: AOA14_08460.
